Virion - Lassa virus and SFTS virus - Caenorhabditis briggsae (nematode)
KEGG pathway cbr03273
Organism: Caenorhabditis briggsae (nematode) (Eukaryotes > Animals > other Ecdysozoa > Nematodes)
Genes are placed on KEGG's reference pathway by orthology. The organism may not use every step.
Class: Genetic Information Processing > Information processing in viruses

## Genes
* Cbr-lmp-1 (CBG_05052): Protein CBR-LMP-1 [K06528]
* Cbr-dgn-1 (CBG_17551): Protein CBR-DGN-1 [K06265]
* Cbr-nmy-1 (CBG_02025): Protein CBR-NMY-1 [K10352]
* Cbr-nmy-2 (CBG_08250): Protein CBR-NMY-2 [K10352]
* CBG_14851: Protein CBG14851 [K10352]
